Organism: Populus trichocarpa
Source: MapMan bin assignment (PLAZA 5.0)

Genes assigned to this bin (2):
- LOC18095280 (vacuolar protein sorting-associated protein 29)
- LOC7483595 (vacuolar protein sorting-associated protein 29)

MapMan bin: Vesicle trafficking > endocytic trafficking > Retromer-mediated protein recycling > Retromer complex > component VPS29
Identifier: 22.4.2.1.2
Parent bin: Vesicle trafficking > endocytic trafficking > Retromer-mediated protein recycling > Retromer complex
